Target: Ylpm1
Organism: Rattus norvegicus (translated from human by orthology)
Evidence: text mining, prediction, high-throughput screens or automatic expansion of pathway diagrams; not curated as such by hand
Identifier: A0A0G2JYQ3

Text-mined or predicted regulation:
- A6JJR8 acts on Ylpm1 [NetworKIN; PMID 17570479]
- Gsk3b acts on Ylpm1 [NetworKIN; PMID 17570479]
- Transcription factors without a cited paper, each regulates transcription of Ylpm1: A0A8I5ZMQ8 [ARACNe-GTEx, PAZAR, DoRothEA confidence D]; A6IHU9 [HOCOMOCO, PAZAR, DoRothEA confidence C]; E2f4, Egr1, Ets1, Fos, Foxa1, Gata2, Gata3, Tfap2c [PAZAR, DoRothEA confidence D]; Foxj2, Hes1 [ReMap, DoRothEA confidence D]